Selenocysteinyl-tRNA(Sec) biosynthesis in Mycoplasmoides gallisepticum S6

Class: Aminoacyl-tRNA biosynthesis. Proteins placed by automatic annotation (unreviewed entries).

Sub-pathway: L-seryl-tRNA(Sec) from L-serine and tRNA(Sec)
Step 1 of 1: serine--tRNA ligase (EC 6.1.1.11). Genes: serS (GCW_04060, A0A0F6CLJ4)
  tRNA(Sec) + L-serine + ATP = L-seryl-tRNA(Sec) + AMP + diphosphate + H(+) [RHEA:42580]
  tRNA(Ser) + L-serine + ATP = L-seryl-tRNA(Ser) + AMP + diphosphate + H(+) [RHEA:12292]
